A KEGG organism pathway
Organism: Rhizobium acidisoli (Prokaryotes > Bacteria > Alphaproteobacteria > Rhizobium)
Genes are placed on KEGG's reference pathway by orthology. The organism may not use every step.

Reaction sequence 1 (genes listed for only part of it)
1) Acetyl-CoA => Pyruvate. Reaction R01196 or R10866. No gene is listed for this step.
2) Pyruvate => Phosphoenolpyruvate. ATP + Pyruvate + Orthophosphate <=> AMP + Phosphoenolpyruvate + Diphosphate (R00206, EC 2.7.9.1). Catalysed by pyruvate, orthophosphate dikinase: CO657_03485.
3) Phosphoenolpyruvate => Oxaloacetate. Reaction R00345. No gene is listed for this step.
* Alternative to steps 2-3: Pyruvate => Oxaloacetate. ATP + Pyruvate + HCO3- <=> ADP + Orthophosphate + Oxaloacetate (R00344, EC 6.4.1.1). Catalysed by pyruvate carboxylase: pyc (CO657_19635).
4) Oxaloacetate => (S)-Malate. (S)-Malate + NAD+ <=> Oxaloacetate + NADH + H+ (R00342, EC 1.1.1.37). Catalysed by malate dehydrogenase: mdh (CO657_18860).
5) (S)-Malate <=> Fumarate. (S)-Malate <=> Fumarate + H2O (R01082, EC 4.2.1.2). Catalysed by fumarate hydratase, class I: CO657_10140; fumarate hydratase, class II: fumC (CO657_10130).
6) Fumarate <=> Succinate. Quinone + Succinate <=> Hydroquinone + Fumarate (R02164, EC 1.3.5.1). Catalysed by succinate dehydrogenase flavoprotein subunit: CO657_18890; succinate dehydrogenase iron-sulfur subunit: CO657_18880; succinate dehydrogenase cytochrome b subunit: sdhC (CO657_18900); succinate dehydrogenase membrane anchor subunit: sdhD (CO657_36490), sdhD (CO657_18895).
7) Succinate => Succinyl-CoA. ATP + Succinate + CoA <=> ADP + Orthophosphate + Succinyl-CoA (R00405, EC 6.2.1.5). Catalysed by succinyl-CoA synthetase alpha subunit: sucD (CO657_18845); succinyl-CoA synthetase beta subunit: CO657_18855.
8) Succinyl-CoA => 2-Oxoglutarate. Reaction R01197. No gene is listed for this step.
9) 2-Oxoglutarate => Isocitrate. Isocitrate + NADP+ <=> 2-Oxoglutarate + CO2 + NADPH + H+ (R00267, EC 1.1.1.42). Catalysed by isocitrate dehydrogenase: CO657_09800.
10) Isocitrate => cis-Aconitate. Isocitrate <=> cis-Aconitate + H2O (R01900, EC 4.2.1.3). Catalysed by aconitate hydratase: acnA (CO657_02995), acnA (CO657_19130).
11) cis-Aconitate => Citrate. Citrate <=> cis-Aconitate + H2O (R01325, EC 4.2.1.3). Catalysed by aconitate hydratase: acnA.
12) Citrate => (3S)-Citryl-CoA. Reaction R01322. No gene is listed for this step.
13) (3S)-Citryl-CoA => Oxaloacetate + Acetyl-CoA. Reaction R00354. No gene is listed for this step.

Further reactions
* Acetyl-CoA => Malonyl-CoA. ATP + Acetyl-CoA + HCO3- <=> ADP + Orthophosphate + Malonyl-CoA (R00742, EC 6.4.1.2). Catalysed by acetyl-CoA carboxylase, biotin carboxylase subunit: accC (CO657_34595), accC (CO657_07805); acetyl-CoA carboxylase carboxyl transferase subunit alpha: CO657_18510; acetyl-CoA carboxylase carboxyl transferase subunit beta: CO657_20340; acetyl-CoA carboxylase biotin carboxyl carrier protein: CO657_34600, CO657_07810.
* (S)-Methylmalonyl-CoA => (R)-Methylmalonyl-CoA. (R)-Methylmalonyl-CoA <=> (S)-Methylmalonyl-CoA (R02765, EC 5.1.99.1). Catalysed by methylmalonyl-CoA/ethylmalonyl-CoA epimerase: mce (CO657_06425).
* (R)-Methylmalonyl-CoA <=> Succinyl-CoA (R00833, EC 5.4.99.2). Catalysed by methylmalonyl-CoA mutase: CO657_33665.
* Acetoacetyl-CoA => Acetyl-CoA. 2 Acetyl-CoA <=> CoA + Acetoacetyl-CoA (R00238, EC 2.3.1.9). Catalysed by acetyl-CoA C-acetyltransferase: CO657_35160, CO657_01120, CO657_19550, CO657_28250.
* Formate + Tetrahydrofolate => 10-Formyltetrahydrofolate. Tetrahydrofolate + Formate + ATP <=> ADP + Orthophosphate + 10-Formyltetrahydrofolate (R00943, EC 6.3.4.3). Catalysed by formate--tetrahydrofolate ligase: CO657_14395.
* 10-Formyltetrahydrofolate => 5,10-Methenyltetrahydrofolate. 5,10-Methenyltetrahydrofolate + H2O <=> 10-Formyltetrahydrofolate + H+ (R01655, EC 3.5.4.9). Catalysed by methylenetetrahydrofolate dehydrogenase (NADP+) / methenyltetrahydrofolate cyclohydrolase: folD (CO657_01845).
* 5,10-Methenyltetrahydrofolate => 5,10-Methylenetetrahydrofolate. 5,10-Methylenetetrahydrofolate + NADP+ <=> 5,10-Methenyltetrahydrofolate + NADPH (R01220, EC 1.5.1.5). Catalysed by methylenetetrahydrofolate dehydrogenase (NADP+) / methenyltetrahydrofolate cyclohydrolase: folD.
* 5,10-Methylenetetrahydrofolate => 5-Methyltetrahydrofolate. 5-Methyltetrahydrofolate + NAD+ <=> 5,10-Methylenetetrahydrofolate + NADH + H+ (R07168, EC 1.5.1.54). Catalysed by methylenetetrahydrofolate reductase (NADH): metF (CO657_13275), CO657_33460.
* Acetate => Acetyl-CoA. ATP + Acetate + CoA <=> AMP + Diphosphate + Acetyl-CoA (R00235, EC 6.2.1.1). Catalysed by acetyl-CoA synthetase: CO657_18210, acs (CO657_20150).

This pathway is Carbon fixation pathways in prokaryotes - Rhizobium acidisoli.
KEGG pathway rad00720
Class: Metabolism > Energy metabolism

Carbon fixation is an important pathway for autotrophs living in various environments. Plants and cyanobacteria fix CO2 as organic compounds using solar energy mainly by the reductive pentose phosphate cycle (also called Calvin cycle, Calvin-Benson cycle, or Calvin-Benson-Bassham cycle). There are, at least, five additional carbon fixation pathways known to exist in autotrophic bacteria and archaea, which differ in reducing compounds, energy source, and oxygen sensitivity of enzymes. (i) The reductive citric acid cycle (Arnon-Buchanan cycle) is found in microaerophiles and anaerobes, such as green sulfur bacteria. In one complete turn of this cycle, four molecules of CO2 are fixed by the enzymes that are sensitive to oxygen, resulting in the production of one molecule of oxaloacetate, which is itself an intermediate of the cycle. (ii) The reductive acetyl-CoA pathway (Wood-Ljungdahl pathway) is found in strictly anaerobic bacteria and archaea (Proteobacteria, Planctomycetes, Spirochaetes, and Euryarchaeota), some of which are methane-forming. A bifunctional enzyme, carbon monoxide dehydrogenase/acetyl-CoA synthase, catalyzes the reactions from CO2 to CO and from CO2 to a methyl group, and then to generate acetyl-CoA. (iii) The 3-hydroxypropionate bicycle is found in some green non-sulphur bacteria of the family Chloroflexaceae. In one complete turn of this bicycle, three molecules of bicarbonate are converted into one molecule of pyruvate. In addition, this bicycle provides the secondary benefit of useful intermediates for biosynthesis: acetyl-CoA, glyoxylate, and succinyl-CoA. (iv) The hydroxypropionate-hydroxybutyrate cycle is found in aerobic Crenarchaeota, Acidianus, Metallosphaera, and Sulfolobales. Some of the intermediates and the carboxylation reactions are the same as in the 3-hydroxypropionate bicycle. One complete turn of this cycle generates two molecules of acetyl-CoA, one of which is reutilized in the the cycle and the other is removed for cell material biosynthesis. (v) The dicarboxylate-hydroxybutyrate cycle was named after its intermediates: succinate (a kind of dicarboxylate) and hydroxybutyrate. This cycle has been found only in Ignicoccus hospitals, a strictly anaerobic hyperthermophilic archaea. Recent genome study suggests that this cycle may exist in Desulfurococcales (to which Ignicoccus belongs) and Thermoproteales (a taxon close to the origin of archaea). The first half of the cycle, from acetyl-CoA to succinate-CoA, corresponds to the reductive citric acid cycle and the latter half of the cycle, from succinate-CoA to two molecules of acetyl-CoA, corresponds to the hydroxypropionate-hydroxybutyrate cycle.
